Starch and sucrose metabolism in Coprococcus catus GD 7
Subsystem of AGORA2 Coprococcus catus GD 7, a genome-scale metabolic model of Coprococcus catus GD 7, version 2.01. It holds 7 reactions and 9 genes.

reaction | equation | compartment | EC | gene rule | PMID
AMALT1: Amylomaltase (maltotriose) | Maltose + maltotriose -> D-glucose + Maltotetraose | cytosol | 2.4.1.25 | g.3102.peg.715 or g.3102.peg.2301 | -
AMALT2: Amylomaltase (maltotetraose) | Maltose + Maltotetraose -> D-glucose + maltopentaose | cytosol | 2.4.1.25 | g.3102.peg.2301 or g.3102.peg.715 | -
AMALT3: Amylomaltase (maltopentaose) | Maltose + maltopentaose -> D-glucose + Maltohexaose | cytosol | 2.4.1.25 | g.3102.peg.2301 or g.3102.peg.715 | -
AMALT4: Amylomaltase (maltohexaose) | Maltose + Maltohexaose -> D-glucose + maltoheptaose | cytosol | 2.4.1.25 | g.3102.peg.715 or g.3102.peg.2301 | -
GLCS1: glycogen synthase (ADPGlc) | ADP alpha-D-glucoside(2-) -> ADP + Glycogen + H+ | cytosol | 2.4.1.21 | g.3102.peg.3183 | -
GLCP: glycogen phosphorylase | Glycogen + phosphate -> D-Glucose 1-phosphate | cytosol | - | g.3102.peg.1454 | -
G16BPS: 3 phospho D glyceroyl phosphate alpha D glucose 1 phosphate 6 phosphotransferase | 3-Phospho-D-glyceroyl phosphate + D-Glucose 1-phosphate <-> 3-Phospho-D-glycerate + Alpha-D-Glucose 1,6-bisphosphate | cytosol | - | g.3102.peg.146 or g.3102.peg.2978 or g.3102.peg.1494 or g.3102.peg.464 or g.3102.peg.861 | -